Folate transport and metabolism - Alistipes shahii
KEGG pathway ash04981
Organism: Alistipes shahii (Prokaryotes > Bacteria > Bacteroidota > Alistipes)
Projected from a reference pathway through KEGG orthologs, so not all of it need apply to this organism.
Class: Organismal Systems > Digestive system

[Genes]
- AL1_31800: 5,10-methenyltetrahydrofolate synthetase [K01934; EC 6.3.3.2]
- AL1_05020: serine hydroxymethyltransferase [K00600; EC 2.1.2.1]
- AL1_25320: methionine synthase (B12-dependent) [K00548; EC 2.1.1.13]
